One subsystem of KBase model GCF_000800805.1, a genome-scale metabolic model of Candidatus Methanoplasma termitum: 4 reactions and 4 genes.
The model file names no subsystems; reactions are grouped by the subsystem or pathway that their identifiers have in BiGG, VMH, KEGG or MetaCyc, so a group may be only a fragment of its pathway.

1. thiazole phosphate synthesis
   ATP + L-Tyrosine + L-Cysteine + 1-deoxy-D-xylulose5-phosphate => H2O + CO2 + PPi + AMP + L-Alanine + 2 H+ + 4-Methyl-5--2-phosphoethyl-thiazole + 4-Hydroxy-benzylalcohol  (cytosol)
   Genes: Mpt1_RS01530 and nifS [Mpt1_RS02930] and Mpt1_RS01525

2. Cobalt-precorrin-2 C(20)-methyltransferase, EC 2.1.1.151
   S-Adenosyl-L-methionine + 2 H+ + Cobalt-precorrin 2 <=> S-Adenosyl-homocysteine + Cobalt-precorrin 3  (cytosol)
   Genes: cobI [Mpt1_RS03540]

3. S-adenosylmethione:2-demethylmenaquinone methyltransferase
   S-Adenosyl-L-methionine + 2-Demethylmenaquinone 8 => S-Adenosyl-homocysteine + H+ + Menaquinone 8  (cytosol)

4. protoporphyrinogen oxidase (anaerobic), EC 1.3.3.4
   3 Fumarate + ProtoporphyrinogenIX => 3 Succinate + Protoporphyrin  (cytosol)

Genes: Mpt1_RS01530, nifS, Mpt1_RS01525, cobI

Subsystem: Cofactor and Prosthetic Group Biosynthesis